One subsystem of Lyngbya_sp__PCC_8106_net_KBase_model (jackmeersman/ComputationalBiologyResearch), a genome-scale metabolic model of Lyngbya sp. PCC 8106: 5 reactions and 7 genes.
The model file names no subsystems; reactions are grouped by the subsystem or pathway that their identifiers have in BiGG, VMH, KEGG or MetaCyc, so a group may be only a fragment of its pathway.

1. L Arabinose aldose ketose isomerase, EC 5.3.1.4
   L-Arabinose <-> L-Ribulose  (cytosol_0)
   Genes: kb|g.761.peg.531 or kb|g.761.peg.2025

2. D xylose aldose ketose isomerase, EC 5.3.1.5
   Xylose <-> D-Lyxulose  (cytosol_0)
   Genes: kb|g.761.peg.2833 or kb|g.761.peg.5192

3. UTP:alpha-D-glucose-1-phosphate uridylyltransferase, EC 2.7.7.9
   UTP + Glucose-1-phosphate <-> PPi + UDP-glucose  (cytosol_0)
   Genes: kb|g.761.peg.599

4. UDP glucose NAD 6 oxidoreductase, EC 1.1.1.22
   H2O + 2 NAD + UDP-glucose <-> 2 NADH + 3 H+ + UDPglucuronate  (cytosol_0)
   Genes: kb|g.761.peg.3555

5. L xylulose 1 phosphate glycolaldehyde lyase glycerone phosphate forming, EC 4.1.2.19
   L-Xylulose 1-phosphate <-> Glycerone-phosphate + Glycolaldehyde  (cytosol_0)
   Genes: kb|g.761.peg.2077

Genes: kb|g.761.peg.3555, kb|g.761.peg.531, kb|g.761.peg.2025, kb|g.761.peg.2833, kb|g.761.peg.5192, kb|g.761.peg.599, kb|g.761.peg.2077

Subsystem: Pentose and glucuronate interconversions